Organism: Pisum sativum
Source: MapMan bin assignment (PLAZA 5.0)

Genes assigned to this bin (1):
- Psat0s1315g0080

MapMan bin: Photosynthesis > photophosphorylation > photosystem I > PS-I complex > component PsaK
Identifier: 1.1.4.2.11
Parent bin: Photosynthesis > photophosphorylation > photosystem I > PS-I complex
